Organism: Haplochromis burtoni. Proteins placed by automatic annotation (unreviewed entries).

Sub-pathway: succinyl-CoA from propanoyl-CoA
Step 1 of 3: propionyl-CoA carboxylase (EC 6.4.1.3). Genes: ENSHBUG00000014027.1 (A0A3Q2WS23)
  propanoyl-CoA + hydrogencarbonate + ATP = (S)-methylmalonyl-CoA + ADP + phosphate + H(+) [RHEA:23720]

Pathway: propanoyl-CoA degradation (metabolic intermediate metabolism) in Haplochromis burtoni.
